MapMan bin: Cell wall organisation > cellulose > cellulose modification
Species: Trifolium pratense
Database: MapMan bin assignment (PLAZA 5.0)
Identifier: 21.1.3
Parent bin: Cell wall organisation > cellulose
Child terms with annotated genes: Cell wall organisation > cellulose > cellulose modification > class-B endo-1,4-beta-glucanase (2); Cell wall organisation > cellulose > cellulose modification > class-C endo-1,4-beta-glucanase (2)

Cell wall organisation > cellulose > cellulose modification > class-B endo-1,4-beta-glucanase (2):
TPR.G9604, TPR.G33975

Cell wall organisation > cellulose > cellulose modification > class-C endo-1,4-beta-glucanase (2):
TPR.G32331 TPR.G3386
